EMBL GEMs Methyloversatilis thermotolerans 3t: Glycolysis / Gluconeogenesis
Organism: Methyloversatilis thermotolerans 3t
15 reactions and 20 genes.
The model file names no subsystems; reactions are grouped by the subsystem or pathway that their identifiers have in BiGG, VMH, KEGG or MetaCyc, so a group may be only a fragment of its pathway.

1. Enolase (ENO), EC 4.2.1.11
   D-Glycerate 2-phosphate ⇌ H2O + Phosphoenolpyruvate  (cytosol)
   Genes: WP_018410263.1

2. Pyruvate kinase (PYK), EC 2.7.1.40
   ADP + H+ + Phosphoenolpyruvate → ATP + Pyruvate  (cytosol)
   Genes: WP_018410312.1 or WP_018411909.1

3. Pyruvate dehydrogenase (PDH), EC 2.3.1.12
   Coenzyme A + Nicotinamide adenine dinucleotide + Pyruvate → Acetyl-CoA + CO2 + Nicotinamide adenine dinucleotide - reduced  (cytosol)
   Genes: (WP_018411887.1 and WP_018411888.1 and WP_018411889.1) or (WP_018411887.1 and WP_018411888.1 and WP_026224461.1)

4. Phosphoenolpyruvate synthase (PPS), EC 2.7.9.2
   ATP + H2O + Pyruvate → AMP + 2 H+ + Phosphoenolpyruvate + Phosphate  (cytosol)
   Genes: WP_018410380.1

5. Fructose-bisphosphate aldolase (FBA), EC 4.1.2.13
   D-Fructose 1,6-bisphosphate ⇌ Dihydroxyacetone phosphate + Glyceraldehyde 3-phosphate  (cytosol)
   Genes: WP_018411910.1

6. Triose-phosphate isomerase (TPI), EC 5.3.1.1
   Dihydroxyacetone phosphate ⇌ Glyceraldehyde 3-phosphate  (cytosol)
   Genes: WP_018411442.1

7. Glyceraldehyde-3-phosphate dehydrogenase (GAPD), EC 1.2.1.59
   Glyceraldehyde 3-phosphate + Nicotinamide adenine dinucleotide + Phosphate ⇌ 3-Phospho-D-glyceroyl phosphate + H+ + Nicotinamide adenine dinucleotide - reduced  (cytosol)
   Genes: WP_018411907.1

8. Phosphoglycerate kinase (PGK), EC 2.7.2.3
   3-Phospho-D-glycerate + ATP ⇌ 3-Phospho-D-glyceroyl phosphate + ADP  (cytosol)
   Genes: WP_018411442.1 or WP_018411908.1

9. Fructose-bisphosphatase (FBP), EC 3.1.3.11
   D-Fructose 1,6-bisphosphate + H2O → D-Fructose 6-phosphate + Phosphate  (cytosol)
   Genes: WP_018410861.1

10. Glucose-6-phosphate isomerase (PGI), EC 5.3.1.9
   D-Glucose 6-phosphate ⇌ D-Fructose 6-phosphate  (cytosol)
   Genes: WP_018411225.1

11. Glycine-cleavage complex (GCCc), EC 1.8.1.4
   Nicotinamide adenine dinucleotide + Dihydrolipolprotein → H+ + Nicotinamide adenine dinucleotide - reduced + Lipoylprotein  (cytosol)

12. Phosphoglycerate mutase (PGM), EC 5.4.2.12
   D-Glycerate 2-phosphate ⇌ 3-Phospho-D-glycerate  (cytosol)
   Genes: WP_018411398.1 or WP_018412036.1 or WP_018412304.1 or WP_018413247.1

13. Glycogen phosphorylase (GLCP)
   Glycogen + Phosphate → D-Glucose 1-phosphate  (cytosol)

14. Glucose-1-phosphate adenylyltransferase (GLGC), EC 2.7.7.27
   ATP + D-Glucose 1-phosphate + H+ → ADPglucose + Diphosphate  (cytosol)
   Genes: WP_018410658.1

15. Glycogen synthase (ADPGlc) (GLCS1), EC 2.4.1.21
   ADPglucose → ADP + Glycogen + H+  (cytosol)
   Genes: WP_018412979.1